# Benzoate degradation - Planctobacterium marinum
KEGG pathway pmaw00362
Organism: Planctobacterium marinum (Prokaryotes > Bacteria > other Gammaproteobacteria > Planctobacterium)
Derived from the reference map by orthology, which does not show that the pathway is active here.
Only part of this genome's gene assignments is listed here.
Class: Metabolism > Xenobiotics biodegradation and metabolism

[Reactions]
2-Hydroxymuconate <=> gamma-Oxalocrotonate (R03966, EC 5.3.2.6). Catalysed by 4-oxalocrotonate tautomerase: MACH26_40650.
3-Oxoadipyl-CoA => Succinyl-CoA + Acetyl-CoA. Succinyl-CoA + Acetyl-CoA <=> CoA + 3-Oxoadipyl-CoA (R00829, EC 2.3.1.16). Catalysed by acetyl-CoA acyltransferase: fadA (MACH26_01970), fadI (MACH26_17350).
Parapyruvate => Pyruvate. Parapyruvate <=> 2 Pyruvate (R00008, EC 4.1.3.17). Catalysed by 4-hydroxy-4-methyl-2-oxoglutarate aldolase: MACH26_41850.
3-Hydroxypimeloyl-CoA => 3-Oxopimeloyl-CoA. 3-Hydroxypimeloyl-CoA + NAD+ <=> 3-Oxopimeloyl-CoA + NADH + H+ (R05305, EC 1.1.1.35). Catalysed by 3-hydroxyacyl-CoA dehydrogenase / enoyl-CoA hydratase / 3-hydroxybutyryl-CoA epimerase: fadJ (MACH26_17360); 3-hydroxyacyl-CoA dehydrogenase / enoyl-CoA hydratase / 3-hydroxybutyryl-CoA epimerase / enoyl-CoA isomerase: fadB (MACH26_01980).
3-Oxopimeloyl-CoA => Glutaryl-CoA. 3-Oxopimeloyl-CoA + CoA <=> Glutaryl-CoA + Acetyl-CoA (R05586, EC 2.3.1.16). Catalysed by acetyl-CoA acyltransferase: fadA, fadI.
Glutaryl-CoA => Crotonoyl-CoA. Glutaryl-CoA + Electron-transferring flavoprotein <=> Crotonoyl-CoA + Reduced electron-transferring flavoprotein + CO2 (R02488, EC 1.3.8.6). Catalysed by glutaryl-CoA dehydrogenase: MACH26_37140.
Crotonoyl-CoA => (S)-3-Hydroxybutanoyl-CoA. (S)-3-Hydroxybutanoyl-CoA <=> Crotonoyl-CoA + H2O (R03026, EC 4.2.1.17). Catalysed by 3-hydroxyacyl-CoA dehydrogenase / enoyl-CoA hydratase / 3-hydroxybutyryl-CoA epimerase: fadJ; 3-hydroxyacyl-CoA dehydrogenase / enoyl-CoA hydratase / 3-hydroxybutyryl-CoA epimerase / enoyl-CoA isomerase: fadB.
Acetoacetyl-CoA => Acetyl-CoA. 2 Acetyl-CoA <=> CoA + Acetoacetyl-CoA (R00238, EC 2.3.1.16, 2.3.1.9). Catalysed by acetyl-CoA C-acetyltransferase: ivdA (MACH26_23180); acetyl-CoA acyltransferase: fadA, fadI.
Glutaconyl-1-CoA => Crotonoyl-CoA. Glutaconyl-1-CoA <=> Crotonoyl-CoA + CO2 (R03028, EC 1.3.8.6, 7.2.4.5). Catalysed by carboxybiotin decarboxylase: MACH26_11810.
4-Carboxy-4-hydroxy-2-oxoadipate <=> Oxaloacetate + Pyruvate (R00350, EC 4.1.3.17). Catalysed by 4-hydroxy-4-methyl-2-oxoglutarate aldolase: MACH26_41850.
